A KEGG organism pathway
Organism: Methylocystis bryophila (Prokaryotes > Bacteria > Alphaproteobacteria > Methylocystis)
Genes are placed on KEGG's reference pathway by orthology. The organism may not use every step.

## Genes
B1812_01235: DNA mismatch repair protein MutS [K03555]
B1812_11825: DNA mismatch repair protein MutL [K03572]
B1812_16165: ATP-dependent DNA helicase [K03657; EC 5.6.2.4]
B1812_21875: hypothetical protein [K03657; EC 5.6.2.4]
B1812_16755: hypothetical protein [K01141; EC 3.1.11.1]
B1812_19285: exodeoxyribonuclease VII large subunit [K03601; EC 3.1.11.6]
B1812_17275: exodeoxyribonuclease VII small subunit [K03602; EC 3.1.11.6]
B1812_21270: single-stranded-DNA-specific exonuclease RecJ [K07462; EC 3.1.-.-]
B1812_18275: single-stranded DNA-binding protein [K03111]
B1812_22105: hypothetical protein [K03111]
B1812_22115: single-stranded DNA-binding protein [K03111]
B1812_19845: DNA polymerase III subunit alpha [K02337; EC 2.7.7.7]
B1812_14235: DNA polymerase III subunit beta [K02338; EC 2.7.7.7]
B1812_00925: DNA polymerase III subunit gamma/tau [K02343; EC 2.7.7.7]
B1812_10540: DNA polymerase III subunit delta [K02340; EC 2.7.7.7]
B1812_21230: DNA polymerase III subunit delta' [K02341; EC 2.7.7.7]
B1812_09880: DNA polymerase III subunit epsilon [K02342; EC 2.7.7.7]
B1812_11870: DNA polymerase III subunit chi [K02339; EC 2.7.7.7]
B1812_03590: DNA ligase (NAD(+)) LigA [K01972; EC 6.5.1.2]

Name of this pathway: Mismatch repair - Methylocystis bryophila
KEGG pathway mbry03430
Class: Genetic Information Processing > Replication and repair

DNA mismatch repair (MMR) is a highly conserved biological pathway that plays a key role in maintaining genomic stability. MMR corrects DNA mismatches generated during DNA replication, thereby preventing mutations from becoming permanent in dividing cells. MMR also suppresses homologous recombination and was recently shown to play a role in DNA damage signaling. Defects in MMR are associated with genome-wide instability, predisposition to certain types of cancer including HNPCC, resistance to certain chemotherapeutic agents, and abnormalities in meiosis and sterility in mammalian systems. The Escherichia coli MMR pathway has been extensively studied and is well characterized. In E. coli, the mismatch-activated MutS-MutL-ATP complex licenses MutH to incise the nearest unmethylated GATC sequence. UvrD and an exonuclease generate a gap. This gap is filled by pol III and DNA ligase. The GATC sites are then methylated by Dam. Several human MMR proteins have been identified based on their homology to E. coli MMR proteins. These include human homologs of MutS and MutL. Although E. coli MutS and MutL proteins are homodimers, human MutS and MutL homologs are heterodimers. The role of hemimethylated dGATC sites as a signal for strand discrimination is not conserved from E. coli to human. Human MMR is presumed to be nick-directed in vivo, and is thought to discriminate daughter and template strands using a strand-specific nick.
